Thyroid hormone biosynthesis in Sarcophilus harrisii

Class: Hormone biosynthesis. Proteins placed by automatic annotation (unreviewed entries).

Member: NAD(P)H oxidase (H2O2-forming) (EC 1.6.3.1). Genes: DUOX2 (G3WYN6)
  NADPH + O2 + H(+) = H2O2 + NADP(+) [RHEA:11260]
  NADH + O2 + H(+) = H2O2 + NAD(+) [RHEA:11264]
Member: NAD(P)H oxidase (H2O2-forming) (EC 1.6.3.1). Genes: DUOX1 (G3WYX8), DUOX2 (A0A7N4NFR0)
  NADH + O2 + H(+) = H2O2 + NAD(+) [RHEA:11264]
  NADPH + O2 + H(+) = H2O2 + NADP(+) [RHEA:11260]
Member: iodide peroxidase (EC 1.11.1.8). Genes: TPO (G3WWZ8)
  [thyroglobulin]-3-iodo-L-tyrosine + iodide + H2O2 + H(+) = [thyroglobulin]-3,5-diiodo-L-tyrosine + 2 H2O [RHEA:48960]
  2 [thyroglobulin]-3,5-diiodo-L-tyrosine + H2O2 = [thyroglobulin]-L-thyroxine + [thyroglobulin]-dehydroalanine + 2 H2O [RHEA:48964]
  [thyroglobulin]-L-tyrosine + iodide + H2O2 + H(+) = [thyroglobulin]-3-iodo-L-tyrosine + 2 H2O [RHEA:48956]
  2 iodide + H2O2 + 2 H(+) = diiodine + 2 H2O [RHEA:23336]
  [thyroglobulin]-3-iodo-L-tyrosine + [thyroglobulin]-3,5-diiodo-L-tyrosine + H2O2 = [thyroglobulin]-3,3',5-triiodo-L-thyronine + [thyroglobulin]-dehydroalanine + 2 H2O [RHEA:48968]
Member: iodide peroxidase (EC 1.11.1.8). Genes: TPO (A0A7N4UZ76)
  2 [thyroglobulin]-3,5-diiodo-L-tyrosine + H2O2 = [thyroglobulin]-L-thyroxine + [thyroglobulin]-dehydroalanine + 2 H2O [RHEA:48964]
  2 iodide + H2O2 + 2 H(+) = diiodine + 2 H2O [RHEA:23336]
  [thyroglobulin]-L-tyrosine + iodide + H2O2 + H(+) = [thyroglobulin]-3-iodo-L-tyrosine + 2 H2O [RHEA:48956]
  [thyroglobulin]-3-iodo-L-tyrosine + iodide + H2O2 + H(+) = [thyroglobulin]-3,5-diiodo-L-tyrosine + 2 H2O [RHEA:48960]
  [thyroglobulin]-3-iodo-L-tyrosine + [thyroglobulin]-3,5-diiodo-L-tyrosine + H2O2 = [thyroglobulin]-3,3',5-triiodo-L-thyronine + [thyroglobulin]-dehydroalanine + 2 H2O [RHEA:48968]
Member: iodide peroxidase (EC 1.11.1.8). Genes: TPO (A0A7N4V726)
  [thyroglobulin]-3-iodo-L-tyrosine + [thyroglobulin]-3,5-diiodo-L-tyrosine + H2O2 = [thyroglobulin]-3,3',5-triiodo-L-thyronine + [thyroglobulin]-dehydroalanine + 2 H2O [RHEA:48968]
  [thyroglobulin]-3-iodo-L-tyrosine + iodide + H2O2 + H(+) = [thyroglobulin]-3,5-diiodo-L-tyrosine + 2 H2O [RHEA:48960]
  2 iodide + H2O2 + 2 H(+) = diiodine + 2 H2O [RHEA:23336]
  [thyroglobulin]-L-tyrosine + iodide + H2O2 + H(+) = [thyroglobulin]-3-iodo-L-tyrosine + 2 H2O [RHEA:48956]
  2 [thyroglobulin]-3,5-diiodo-L-tyrosine + H2O2 = [thyroglobulin]-L-thyroxine + [thyroglobulin]-dehydroalanine + 2 H2O [RHEA:48964]
